Oxidative phosphorylation in Pseudomonas taeanensis MS-3

Class: Energy metabolism. Proteins placed by automatic annotation (unreviewed entries).

Member: cytochrome-c oxidase (EC 7.1.1.9). Genes: TMS3_0125070 (A0A0A1YEE3), TMS3_0117195 (A0A0A1YJQ7), TMS3_0117175 (A0A0A1YKI6), TMS3_0102385 (A0A0A1YLM2), TMS3_0102485 (A0A0A1YLP7), TMS3_0108715 (A0A0A1YLP8)
  4 Fe(II)-[cytochrome c] + O2 + 8 H(+)(in) = 4 Fe(III)-[cytochrome c] + 2 H2O + 4 H(+)(out) [RHEA:11436]
Other members. Genes: TMS3_0125090 (A0A0A1YDD8), TMS3_0117190 (A0A0A1YFB6), TMS3_0117210 (A0A0A1YJD6)
